Organism: Paenibacillus rigui. Proteins placed by automatic annotation (unreviewed entries).

Member: preQ1 synthase (EC 1.7.1.13). Genes: queF (CF651_26775, A0A229UIQ4)
  7-aminomethyl-7-carbaguanine + 2 NADP(+) = 7-cyano-7-carbaguanine + 2 NADPH + 3 H(+) [RHEA:13409]
Member: tRNA-guanosine(34) preQ1 transglycosylase (EC 2.4.2.29). Genes: tgt (CF651_08225, A0A229UT63)
  7-aminomethyl-7-carbaguanine + guanosine(34) in tRNA = 7-aminomethyl-7-carbaguanosine(34) in tRNA + guanine [RHEA:24104]
Member: S-adenosylmethionine:tRNA ribosyltransferase-isomerase (EC 2.4.99.17). Genes: queA (CF651_08230, A0A229UTT1)
  7-aminomethyl-7-carbaguanosine(34) in tRNA + S-adenosyl-L-methionine = epoxyqueuosine(34) in tRNA + adenine + L-methionine + 2 H(+) [RHEA:32155]

Pathway: tRNA-queuosine biosynthesis (trna modification) in Paenibacillus rigui.
